Organism: Oceaniradius stylonematis. Proteins placed by automatic annotation (unreviewed entries).

Sub-pathway: coproporphyrinogen-III from 5-aminolevulinate
Step 1 of 4: porphobilinogen synthase (EC 4.2.1.24). Genes: hemB (DEM25_011705, A0A3A8AKA9)
  2 5-aminolevulinate = porphobilinogen + 2 H2O + H(+) [RHEA:24064]
Step 2 of 4: hydroxymethylbilane synthase (EC 2.5.1.61). Genes: hemC (DEM25_006575, A0A3A8AP42)
  4 porphobilinogen + H2O = hydroxymethylbilane + 4 NH4(+) [RHEA:13185]
Step 3 of 4: uroporphyrinogen-III synthase (EC 4.2.1.75). Genes: DEM25_006570 (A0A3A8AID8)
  hydroxymethylbilane = uroporphyrinogen III + H2O [RHEA:18965]
Step 4 of 4: uroporphyrinogen decarboxylase (EC 4.1.1.37). Genes: hemE (DEM25_005595, A0A3A8ANM7)
  uroporphyrinogen III + 4 H(+) = coproporphyrinogen III + 4 CO2 [RHEA:19865]

Sub-pathway: protoporphyrinogen-IX from coproporphyrinogen-III (AdoMet route)
Step 1 of 1: coproporphyrinogen dehydrogenase (EC 1.3.98.3). Genes: hemN (DEM25_013310, A0A3A8A5M6)
  coproporphyrinogen III + 2 S-adenosyl-L-methionine = protoporphyrinogen IX + 2 5'-deoxyadenosine + 2 L-methionine + 2 CO2 [RHEA:15425]

Sub-pathway: protoporphyrinogen-IX from coproporphyrinogen-III (O2 route)
Step 1 of 1: coproporphyrinogen oxidase (EC 1.3.3.3). Genes: hemF (DEM25_015085, A0A3A8AA82)
  coproporphyrinogen III + O2 + 2 H(+) = protoporphyrinogen IX + 2 CO2 + 2 H2O [RHEA:18257]

Sub-pathway: protoporphyrin-IX from protoporphyrinogen-IX
Step 1 of 1. Genes: hemJ (DEM25_005600, A0A3A8AAF5)
  protoporphyrinogen IX + 3 A = protoporphyrin IX + 3 AH2 [RHEA:62000]

Pathway: protoporphyrin-IX biosynthesis (porphyrin-containing compound metabolism) in Oceaniradius stylonematis.
